A KEGG organism pathway
Organism: Dermacentor albipictus (winter tick) (Eukaryotes > Animals > other Arthropods > Chelicerates)
Derived from the reference map by orthology, which does not show that the pathway is active here.

Genes
- 135906100: collagen alpha-1(XI) chain-like isoform X1 [K19721]
- 139060885: collagen alpha-1(IX) chain-like isoform X1 [K08131]
- Tsp (135907656): (RefSeq) cartilage oligomeric matrix protein [K04659]
- 139057176: fibrillin-1-like isoform X1 [K06825]
- 135911263: fibrillin-2-like isoform X1 [K23342]
- Col4a1 (135906041): (RefSeq) collagen alpha-2(IV) chain [K06237]
- 135906042: collagen alpha-5(IV) chain-like [K06237]
- 135917279: collagen alpha-2(IV) chain-like [K06237]
- 135916344: fibulin-1-like isoform X1 [K17307]
- 135918983: nidogen-like [K06826]
- 135904877: syndecan-like [K16336]
- 135902239: agrin-like isoform X1 [K06254]
- 139060989: laminin subunit alpha-1-like isoform X1 [K05637]
- 135907018: integrin alpha-PS1-like [K06583]
- 135909968: integrin alpha-9-like [K06585]
- mys (135900416): (RefSeq) integrin beta-PS isoform X1 [K05719]
- 135921299: integrin beta-PS-like [K05719]
- rhea (135916988): (RefSeq) talin-2 isoform X1 [K06271]
- Vinc (135921862): (RefSeq) vinculin isoform X1 [K05700]
- 135898270: actin, clone 403 [K05692]
- 135921314: actin-5C-like [K05692]
- 139060033: actin-5C-like [K05692]
- Dg (135899226): (RefSeq) dystroglycan 1 [K06265]
- Scgalpha (135901343): (RefSeq) epsilon-sarcoglycan isoform X3 [K27061]
- Scgbeta (135917490): (RefSeq) beta-sarcoglycan isoform X1 [K12566]
- 135911273: zeta-sarcoglycan-like [K12563]
- 135911292: zeta-sarcoglycan-like [K27062]
- 135897809: sarcospan-like isoform X1 [K22194]
- Dys (135915288): (RefSeq) dystrophin isoform X1 [K10366]
- 135907850: beta-1-syntrophin-like [K24064]
- Atpalpha (135916019): (RefSeq) sodium/potassium-transporting ATPase subunit alpha isoform X1 [K01539; EC 7.2.2.13]
- 135896955: uncharacterized protein isoform X1 [K01540]
- nrv3 (135898975): (RefSeq) sodium/potassium-transporting ATPase subunit beta [K01540]
- 139057393: sodium/potassium-transporting ATPase subunit beta-2-like [K01540]
- alpha-Spec (135897817): (RefSeq) spectrin alpha chain isoform X1 [K06114]
- beta-Spec (135905690): (RefSeq) spectrin beta chain isoform X1 [K06115]
- 135919257: spectrin beta chain, non-erythrocytic 1-like isoform X1 [K06115]
- 139047758: spectrin beta chain, non-erythrocytic 1-like isoform X1 [K06115]
- 135905705: muscle LIM protein 1-like [K09377]
- 139050963: cysteine and glycine-rich protein 1-like [K09377]
- 139057143: cysteine and glycine-rich protein 1-like [K09377]
- Mhc (135901519): (RefSeq) myosin heavy chain, muscle isoform X2 [K17751]
- zip (139049055): (RefSeq) myosin heavy chain, non-muscle isoform X1 [K10352]
- 139054340: myosin regulatory light chain 12B-like [K12755]
- 139054341: myosin regulatory light polypeptide 9-like [K12755]
- 135898912: troponin T, skeletal muscle-like isoform X1 [K12046]
- 139052456: troponin T, skeletal muscle-like isoform X1 [K12046]
- 135898908: troponin I-like isoform X1 [K12044]
- 139046652: troponin I-like isoform X1 [K12044]
- 135898927: tropomyosin Mac r 1.0101-like [K10373]
- Tm1 (135902432): (RefSeq) tropomyosin isoform X1 [K10373]
- cpa (139060864): (RefSeq) F-actin-capping protein subunit alpha [K10364]
- cpb (135899800): (RefSeq) F-actin-capping protein subunit beta isoform X1 [K10365]
- Zasp52 (135903935): (RefSeq) LIM domain-binding protein 3 isoform X1 [K19867]
- 135916462: tropomodulin-like isoform X1 [K10370]
- Frl (135917000): (RefSeq) formin-like protein isoform X1 [K23957]
- DAAM (135911896): (RefSeq) disheveled-associated activator of morphogenesis 1 isoform X1 [K04512]
- dia (135900614): (RefSeq) protein diaphanous isoform X3 [K05745]
- Eno (135915503): (RefSeq) enolase isoform X1 [K01689; EC 4.2.1.11]
- AMPdeam (135915788): (RefSeq) AMP deaminase 2 isoform X1 [K01490; EC 3.5.4.6]
- Tmem43 (139059848): (RefSeq) transmembrane protein 43 isoform X1 [K27488]
- 139047886: delta(14)-sterol reductase TM7SF2-like isoform X1 [K19532; EC 1.3.1.70]
- 135919407: lamin Dm0-like [K07611]

The pathway described above: Cytoskeleton in muscle cells - Dermacentor albipictus (winter tick)
KEGG pathway dalb04820
Class: Cellular Processes > Cell motility
